Organism: Anthoceros agrestis
Source: MapMan bin assignment (PLAZA 5.0)

Genes assigned to this bin (2):
- AagrBONN_evm.TU.Sc2ySwM_228.2960
- AagrBONN_evm.TU.Sc2ySwM_362.2493

MapMan bin: Protein homeostasis > proteolysis > metallopeptidase activities > aminopeptidase activities > M1-class neutral/aromatic-hydroxyl amino acid aminopeptidase
Identifier: 19.4.5.6.5
Parent bin: Protein homeostasis > proteolysis > metallopeptidase activities > aminopeptidase activities
